Pathway: Cyanoamino acid metabolism - Carboxydocella thermautotrophica
KEGG pathway cthm00460
Organism: Carboxydocella thermautotrophica (Prokaryotes > Bacteria > Clostridia > Carboxydocella)
Genes are placed on KEGG's reference pathway by orthology. The organism may not use every step.
Only part of this genome's gene assignments is listed here.
Class: Metabolism > Metabolism of other amino acids

[Reactions]
- Glycine <=> L-Serine. 5,10-Methylenetetrahydrofolate + Glycine + H2O <=> Tetrahydrofolate + L-Serine (R00945, EC 2.1.2.1). Catalysed by glycine hydroxymethyltransferase: CFE_0338.
